Organism: Maribacter cobaltidurans B1, genome GCF_002269385.1 (Bacteroidota); 3 of 5 orthologous groups of one pathway present.

- XapA, Purine nucleoside phosphorylase (COG0005; EC 2.4.2.1): CJ263_RS10640 (WP_094997250.1, 271 aa)
- Apt, Adenine/guanine phosphoribosyltransferases (COG0503; EC 2.4.2.7): CJ263_RS02430 (WP_094995804.1, 170 aa)
- HptA, Hypoxanthine-guanine phosphoribosyltransferase (COG0634; EC 2.4.2.8): CJ263_RS03785 (WP_094996043.1, 368 aa)
Not found in this genome: DeoD (COG0813), Hpt1 (COG2236)

Pathway or system: Purine salvage.
